Organism: Mus musculus (translated from human by orthology)

Regulation collected from pathway and interaction resources:
- Prkaca (cAMP-dependent protein kinase catalytic subunit alpha) activates [this gene product] [Adhesome, BioGRID, CA1, Cui2007, HINT, HPRD, HPRD-phos, PhosphoPoint, PhosphoSite, SIGNOR, Wang, iPTMnet, phosphoELM; PMID 15082510, 20664520, 8663227, 9639573, 20196770, 18212344, 20068231, 15131123, 15182229, 18845247]
- Arrb1 activates [this gene product] [CA1, Cui2007, Lit-BM-17, SPIKE, Wang; PMID 12399592, 12552097, 14500724, 19372219, 16189514]
- Mapk3 (Mitogen-activated protein kinase 3) inhibits [this gene product] [PhosphoSite, SIGNOR, iPTMnet; PMID 10022832, 10828059, 11030732, 16973330, 27595237]
- Mapk1 (Mitogen-activated protein kinase 1) inhibits (majority of sources) or activates [this gene product] [Adhesome, PhosphoSite, SIGNOR, iPTMnet; PMID 10022832, 10828059, 9915826, 16973330]
- Lyn (Tyrosine-protein kinase Lyn) acts on [this gene product] [Lit-BM-17, PhosphoPoint; PMID 10571082]
- Mapkapk2 (MAP kinase-activated protein kinase 2) acts on [this gene product] [PhosphoSite; PMID 31209056]
- Signalling regulators without a cited paper, each acts on [this gene product]: Abl1, Fyn, Src [PhosphoPoint]
- Creb1 (Cyclic AMP-responsive element-binding protein 1) induces transcription of [this gene product] [GEREDB, ReMap, RegNetwork, TRED, DoRothEA confidence B; PMID 15937214]
- Foxp3 (Forkhead box protein P3) regulates transcription of [this gene product] [HTRIdb; PMID 20554955]
- Hif1a (Hypoxia-inducible factor 1-alpha) regulates transcription of [this gene product] [ARACNe-GTEx, HTRIdb, PAZAR, ReMap, DoRothEA confidence B; PMID 19828020]
- Stat1 regulates transcription of [this gene product] [PAZAR, ReMap, DoRothEA confidence B; PMID 17558387]
- Phosphorylation at Ser13 by Prkaca [KEA, PhosphoSite; PMID 8663227]
- Phosphorylation at Ser81 by Prkaa1 [PhosphoSite]
- Phosphorylation at Ser129 by Prkaca [HPRD, KEA, PhosphoSite, phosphoELM; PMID 18212344, 20068231, 8663227]
- Phosphorylation at Ser134 by Mapkapk2 [PhosphoSite]
- Phosphorylation at Ser136 by Sik1 [PhosphoSite]; Mapkapk2 [PhosphoSite]
- Phosphorylation at Ser141 by Sik1 [PhosphoSite]
- Phosphorylation at Ser190 by Prkaca [HPRD; PMID 18212344, 20068231, 8663227]
- Phosphorylation at Ser654 by Mapk1 [PhosphoSite, SIGNOR; PMID 10022832, 10828059, 16973330]; Mapk3 [PhosphoSite, SIGNOR; PMID 10828059]
- Binding partners, no direction known: Arrb2 [HINT, Lit-BM-17, SPIKE; PMID 14500724, 17620599, 19955404, 20664520, 16189514]; [this gene product] [HINT, HPRD; PMID 12387865, 12842049, 14609333, 14668322, 15260978, 15576036, 15685167, 16539372, 17582435, 17727341, 20037581, 22030030, 22371117, 24984230, 27933955, 28159622, 29502405, 29652483, 29672041, 29975048, 30108788, 31013090, 31099559, 31327675, 31378593, 32115956, 33054196, 33218684, 33234690, 34171658, 34520193, 34603793, 35188767, 35688178, 35985255, 37094153, 37918035]; Rack1 [Adhesome, HINT, HPRD, Lit-BM-17, SPIKE; PMID 10329691, 11516626, 12193273, 19372219, 16189514]

Target: Pde4d
Identifier: Q01063
Protein name: 3',5'-cyclic-AMP phosphodiesterase 4D